EMBL GEMs Fictibacillus gelatini DSM 15865: Inorganic Ion Transport and Metabolism
Organism: Fictibacillus gelatini DSM 15865
22 reactions and 6 genes.
The model file names no subsystems; reactions are grouped by the subsystem or pathway that their identifiers have in BiGG, VMH, KEGG or MetaCyc, so a group may be only a fragment of its pathway.

1. Cadmium (+2) transport in via permease (no H+)
   Cadmium [periplasm] → Cadmium [cytosol]

2. Chloride transport out via proton antiport (2:1) (periplasm)
   H+ [cytosol] + 2 Chloride [periplasm] → 2 Chloride [cytosol] + H+ [periplasm]

3. Cobalt (Co+2) ABC transporter (periplasm)
   ATP [cytosol] + Co2+ [cytosol] + H2O [cytosol] → ADP [cytosol] + H+ [cytosol] + Phosphate [cytosol] + Co2+ [periplasm]
   Genes: WP_051291338.1

4. Cuprous Oxidase (Cu+1), EC 1.16.3
   4 Cu+ + 4 H+ + O2 → 4 Cu2+ + 2 H2O  (periplasm)
   Genes: WP_026678685.1

5. Copper transport in via permease (no H+)
   Cu2+ [periplasm] → Cu2+ [cytosol]

6. FMNH2-dependent monooxygenase, EC 1.14.14.5
   Reduced FMN + Isethionic acid + O2 → FMN + Glycolaldehyde + H+ + H2O + Sulfite  (cytosol)
   Genes: WP_026678260.1

7. FMNH2-dependent monooxygenase (methanesulfonate), EC 1.14.14.5
   Reduced FMN + Methanesulfonate + O2 → Formaldehyde + FMN + H+ + H2O + Sulfite  (cytosol)
   Genes: WP_026678260.1

8. FMNH2-dependent monooxygenase (ethanesulfonate)
   Ethanesulfonate + Reduced FMN + O2 → Acetaldehyde + FMN + H+ + H2O + Sulfite  (cytosol)
   Genes: WP_026678260.1

9. FMNH2-dependent monooxygenase (butanesulfonate), EC 1.14.14.5
   Butanesulfonate + Reduced FMN + O2 → Butanal + FMN + H+ + H2O + Sulfite  (cytosol)
   Genes: WP_026678260.1

10. FMNH2-dependent monooxygenase (sulfoacetate)
   Reduced FMN + O2 + Sulfoacetate → FMN + Glyoxylate + H+ + H2O + Sulfite  (cytosol)
   Genes: WP_026678260.1

11. Iron (II) transport via ABC system (periplasm)
   ATP [cytosol] + H2O [cytosol] + Fe2+ [periplasm] → ADP [cytosol] + Fe2+ [cytosol] + H+ [cytosol] + Phosphate [cytosol]
   Genes: WP_026676660.1

12. Fe-enterobactin transport via ABC system (periplasm), EC 3.6.3.34
   ATP [cytosol] + H2O [cytosol] + Fe-enterobactin [periplasm] → ADP [cytosol] + Fe-enterobactin [cytosol] + H+ [cytosol] + Phosphate [cytosol]

13. Fe-enterobactin reduction (Fe(III)-unloading)
   FADH2 + 2 Fe-enterobactin → 2 Enterochelin + FAD + 2 Fe2+ + 2 H+  (cytosol)

14. Enterochelin transport (secretion periplasm)
   Enterochelin [periplasm] + H+ [periplasm] → H+ [cytosol] + Enterochelin [extracellular space]

15. Ferroxidase, EC 1.16.3.1
   4 Fe2+ + 4 H+ + O2 → 4 Fe3+ + 2 H2O  (periplasm)
   Genes: WP_026678685.1

16. Potassium transport out via proton antiport (periplasm)
   Potassium [cytosol] + H+ [periplasm] → H+ [cytosol] + Potassium [periplasm]
   Genes: WP_026678986.1

17. Magnesium (Mg+2) ABC transporter (ubtake, periplasm), EC 3.6.3.2
   ATP [cytosol] + H2O [cytosol] + Magnesium [periplasm] → ADP [cytosol] + H+ [cytosol] + Magnesium [cytosol] + Phosphate [cytosol]
   Genes: WP_026678848.1

18. Sodium transport out via proton antiport (cytoplasm to periplasm)
   Sodium [cytosol] + H+ [periplasm] → H+ [cytosol] + Sodium [periplasm]
   Genes: WP_026678986.1

19. Ammonia reversible transport (periplasm)
   Ammonium [periplasm] ⇌ Ammonium [cytosol]
   Genes: none (spontaneous)

20. Nitrate transport in via nitrite antiport (periplasm)
   Nitrite [cytosol] + Nitrate [periplasm] → Nitrate [cytosol] + Nitrite [periplasm]

21. O2 transport via diffusion (periplasm)
   O2 [periplasm] ⇌ O2 [cytosol]
   Genes: none (spontaneous)

22. Sulfate transport in via proton symport (periplasm to cytoplasm)
   H+ [periplasm] + Sulfate [periplasm] → H+ [cytosol] + Sulfate [cytosol]